EMBL GEMs Gracilibacillus orientalis CGMCC 1 4250: Oxidative Phosphorylation
Organism: Gracilibacillus orientalis CGMCC 1 4250
13 reactions and 19 genes.
The model file names no subsystems; reactions are grouped by the subsystem or pathway that their identifiers have in BiGG, VMH, KEGG or MetaCyc, so a group may be only a fragment of its pathway.

- ATP [cytosol] + H2O [cytosol] + Calcium [extracellular space] → ADP [cytosol] + Calcium [cytosol] + H+ [cytosol] + Phosphate [cytosol]. Calcium transport via ABC system (EC 3.6.3.8), encoded by WP_091480705.1.
- Glycerol 3-phosphate + Ubiquinone-8 → Dihydroxyacetone phosphate + Ubiquinol-8 in the cytosol. Glycerol-3-phosphate dehydrogenase (ubiquinone-8), encoded by WP_091481440.1.
- Glycerol 3-phosphate + Menaquinone 8 → Dihydroxyacetone phosphate + Menaquinol 8 in the cytosol. Glycerol-3-phosphate dehydrogenase (menaquinone-8), encoded by WP_091481440.1.
- 2-Demethylmenaquinone 8 + Glycerol 3-phosphate → 2-Demethylmenaquinol 8 + Dihydroxyacetone phosphate in the cytosol. Glycerol-3-phosphate dehydrogenase (demethylmenaquinone-8) (EC 1.1.99.5), encoded by WP_091481440.1.
- Ubiquinone-8 [cytosol] + D-Glucose [periplasm] + H2O [periplasm] → Ubiquinol-8 [cytosol] + D-Gluconate [periplasm] + H+ [periplasm]. Glucose dehydrogenase (ubiquinone-8 as acceptor) (periplasm), encoded by WP_091479642.1.
- L-Lactate + Ubiquinone-8 → Pyruvate + Ubiquinol-8 in the cytosol. L-Lactate dehydrogenase (ubiquinone) (EC 1.1.2.3), encoded by WP_091482956.1 or WP_091484775.1 or (WP_091483550.1 and WP_091483551.1 and WP_091483552.1).
- L-Lactate + Menaquinone 8 → Menaquinol 8 + Pyruvate in the cytosol. L-Lactate dehydrogenase (menaquinone) (EC 1.1.2.3), encoded by WP_091482956.1 or WP_091484775.1 or (WP_091483550.1 and WP_091483551.1 and WP_091483552.1).
- H+ + Menaquinone 8 + NADH → Menaquinol 8 + NAD+ in the cytosol. NADH dehydrogenase (menaquinone-8 & 0 protons), encoded by WP_091479514.1.
- H+ + NADPH + Ubiquinone-8 → NADP+ + Ubiquinol-8 in the cytosol. NADPH Quinone Reductase (Ubiquinone-8), encoded by WP_091484665.1.
- H+ + Menaquinone 8 + NADPH → Menaquinol 8 + NADP+ in the cytosol. NADPH Quinone Reductase (Menaquinone-8), encoded by WP_091479514.1.
- 5 H+ + 3 NADH + Nitrite → 2 H2O + 3 NAD+ + Ammonium in the cytosol. Nitrite Reductase (NADH) (EC 1.7.1.4), encoded by WP_091484052.1 and WP_091484053.1.
- H+ + NADPH + Ubiquinone → NADP+ + Ubiquinol in the cytosol. QRr, encoded by WP_091480813.1.
- H+ + NADPH + Oxidized thioredoxin → NADP+ + Reduced thioredoxin in the cytosol. Thioredoxin reductase (NADPH) (EC 1.8.1.9), encoded by WP_091483826.1 or WP_091484319.1 or WP_091484375.1 or WP_091484791.1 or WP_091485290.1 or WP_091486580.1.